Dimethylallyl diphosphate biosynthesis in Pygocentrus nattereri

Class: Isoprenoid biosynthesis. Proteins placed by automatic annotation (unreviewed entries).

Sub-pathway: dimethylallyl diphosphate from isopentenyl diphosphate
Step 1 of 1: isopentenyl-diphosphate Delta-isomerase (EC 5.3.3.2). Genes: IDI1 (A0A3B4DDZ2)
  isopentenyl diphosphate = dimethylallyl diphosphate [RHEA:23284]
